A KEGG organism pathway
Organism: Marinobacter nanhaiticus (Prokaryotes > Bacteria > other Gammaproteobacteria > Marinobacter)
Genes are placed on KEGG's reference pathway by orthology. The organism may not use every step.
Only part of this genome's gene assignments is listed here.

## Reactions
  Acrylamide => Acrylic acid. Acrylic acid + Ammonia <=> Acrylamide + H2O (R05551, EC 3.5.1.4). Catalysed by amidase: RE428_03060, RE428_04050, RE428_22450.
  2-Phenylacetamide => Phenylacetic acid. 2-Phenylacetamide + H2O <=> Phenylacetic acid + Ammonia (R02540, EC 3.5.1.4). Catalysed by amidase: RE428_03060, RE428_04050, RE428_22450.

This pathway is Styrene degradation - Marinobacter nanhaiticus.
KEGG pathway mnk00643
Class: Metabolism > Xenobiotics biodegradation and metabolism
